Organism: Pseudotsuga menziesii
Source: PlantRegMap
Method: promoter scan with the factor's binding motif, no further support

Genes with the motif in their promoter (568):
PSME_00042681, PSME_00024075, PSME_00008793, PSME_00003585, PSME_00002833, PSME_00050706, PSME_00037646, PSME_00014825, PSME_00000163, PSME_00012152, PSME_00006406, PSME_00055304, PSME_00009649, PSME_00057170, PSME_00033048, PSME_00055364, PSME_00041851, PSME_00000246, PSME_00037746, PSME_00010772, PSME_00017564, PSME_00042385, PSME_00020842, PSME_00013378, PSME_00045112,
PSME_00057197, PSME_00047002, PSME_00056809, PSME_00027295, PSME_00022280, PSME_00024732, PSME_00021894, PSME_00030115, PSME_00014971, PSME_00041316, PSME_00040698, PSME_00013081, PSME_00009666, PSME_00026236, PSME_00051778, PSME_00022129, PSME_00016349, PSME_00019843, PSME_00031712, PSME_00011703, PSME_00033342, PSME_00048607, PSME_00016671, PSME_00037884, PSME_00057102,
PSME_00020590, PSME_00015054, PSME_00001589, PSME_00025744, PSME_00017566, PSME_00019716, PSME_00047175, PSME_00028785, PSME_00049462, PSME_00045966, PSME_00051416, PSME_00033542, PSME_00015948, PSME_00011884, PSME_00012264, PSME_00002794, PSME_00032595, PSME_00007357, PSME_00046982, PSME_00007532, PSME_00000658, PSME_00036814, PSME_00052891, PSME_00011287, PSME_00048030,
PSME_00031242, PSME_00047779, PSME_00032311, PSME_00006659, PSME_00037375, PSME_00002528, PSME_00055622, PSME_00006906, PSME_00015761, PSME_00040329, PSME_00006199, PSME_00030182, PSME_00009283, PSME_00040236, PSME_00011989, PSME_00027474, PSME_00010348, PSME_00024884, PSME_00006369, PSME_00052611, PSME_00031426, PSME_00016567, PSME_00051511, PSME_00052561, PSME_00042770,
PSME_00023459, PSME_00025296, PSME_00005588, PSME_00018020, PSME_00018351, PSME_00044095, PSME_00005560, PSME_00028204, PSME_00040633, PSME_00034928, PSME_00046064, PSME_00026767, PSME_00032829, PSME_00012265, PSME_00024855, PSME_00005993, PSME_00000439, PSME_00049161, PSME_00013276, PSME_00049455, PSME_00050528, PSME_00021414, PSME_00041125, PSME_00052906, PSME_00025464,
PSME_00010159, PSME_00035657, PSME_00031636, PSME_00040007, PSME_00005378, PSME_00013709, PSME_00034411, PSME_00054065, PSME_00054740, PSME_00033664, PSME_00031208, PSME_00010456, PSME_00035680, PSME_00025597, PSME_00051250, PSME_00019117, PSME_00009211, PSME_00046698, PSME_00047150, PSME_00034981, PSME_00049633, PSME_00049148, PSME_00050130, PSME_00003165, PSME_00016123,
PSME_00036640, PSME_00004724, PSME_00004951, PSME_00030584, PSME_00018709, PSME_00027342, PSME_00035620, PSME_00004165, PSME_00033183, PSME_00037376, PSME_00031635, PSME_00051149, PSME_00009308, PSME_00013664, PSME_00041094, PSME_00036383, PSME_00024239, PSME_00007527, PSME_00048767, PSME_00005288, PSME_00006427, PSME_00049518, PSME_00045994, PSME_00015195, PSME_00011475,
PSME_00016351, PSME_00052982, PSME_00035875, PSME_00035536, PSME_00020869, PSME_00033593, PSME_00045655, PSME_00029239, PSME_00003789, PSME_00035399, PSME_00020816, PSME_00036915, PSME_00055188, PSME_00000766, PSME_00003674, PSME_00032572, PSME_00010967, PSME_00029022, PSME_00044448, PSME_00030297, PSME_00038845, PSME_00049813, PSME_00029763, PSME_00030124, PSME_00005636,
PSME_00003406, PSME_00047570, PSME_00012145, PSME_00015245, PSME_00012268, PSME_00000401, PSME_00036783, PSME_00047174, PSME_00010148, PSME_00056724, PSME_00030158, PSME_00009560, PSME_00049262, PSME_00028054, PSME_00047917, PSME_00009000, PSME_00025754, PSME_00002509, PSME_00009744, PSME_00025641, PSME_00053473, PSME_00034835, PSME_00031139, PSME_00049379, PSME_00026920,
PSME_00013570, PSME_00021882, PSME_00022208, PSME_00001846, PSME_00054823, PSME_00046955, PSME_00017374, PSME_00020319, PSME_00007719, PSME_00012848, PSME_00011776, PSME_00044521, PSME_00047296, PSME_00035573, PSME_00000948, PSME_00031341, PSME_00010360, PSME_00014816, PSME_00012863, PSME_00051895, PSME_00039570, PSME_00027675, PSME_00008959, PSME_00041915, PSME_00001103,
PSME_00026855, PSME_00029779, PSME_00005025, PSME_00030165, PSME_00030586, PSME_00005878, PSME_00011935, PSME_00041882, PSME_00053606, PSME_00029240, PSME_00050357, PSME_00055511, PSME_00028891, PSME_00017375, PSME_00041220, PSME_00008565, PSME_00052650, PSME_00025972, PSME_00054987, PSME_00030990, PSME_00020725, PSME_00000956, PSME_00047131, PSME_00009624, PSME_00048029,
PSME_00006656, PSME_00043770, PSME_00034586, PSME_00008585, PSME_00033623, PSME_00041105, PSME_00011017, PSME_00053620, PSME_00037593, PSME_00020306, PSME_00011436, PSME_00009214, PSME_00038234, PSME_00043127, PSME_00039092, PSME_00049879, PSME_00015911, PSME_00057142, PSME_00005561, PSME_00026866, PSME_00040152, PSME_00043326, PSME_00047271, PSME_00035357, PSME_00001340,
PSME_00055311, PSME_00043158, PSME_00054662, PSME_00056341, PSME_00028505, PSME_00026237, PSME_00054972, PSME_00027880, PSME_00018841, PSME_00045308, PSME_00016835, PSME_00015556, PSME_00041155, PSME_00006792, PSME_00027931, PSME_00036716, PSME_00053979, PSME_00013002, PSME_00001693, PSME_00056016, PSME_00055476, PSME_00029023, PSME_00013685, PSME_00010153, PSME_00040733,
PSME_00029761, PSME_00013400, PSME_00033335, PSME_00052036, PSME_00051566, PSME_00030183, PSME_00012569, PSME_00042128, PSME_00024679, PSME_00026254, PSME_00031183, PSME_00031100, PSME_00054683, PSME_00014374, PSME_00031962, PSME_00031648, PSME_00025617, PSME_00006866, PSME_00041167, PSME_00039317, PSME_00000372, PSME_00025206, PSME_00046055, PSME_00002708, PSME_00000742,
PSME_00043583, PSME_00033634, PSME_00007047, PSME_00053940, PSME_00010319, PSME_00012355, PSME_00021746, PSME_00033539, PSME_00007539, PSME_00012812, PSME_00027848, PSME_00001647, PSME_00052254, PSME_00057002, PSME_00050719, PSME_00012263, PSME_00013597, PSME_00011097, PSME_00025344, PSME_00035198, PSME_00025872, PSME_00049948, PSME_00014851, PSME_00048560, PSME_00047742,
PSME_00055115, PSME_00033248, PSME_00017437, PSME_00001982, PSME_00057119, PSME_00022358, PSME_00034859, PSME_00027098, PSME_00018979, PSME_00004739, PSME_00018752, PSME_00042301, PSME_00035591, PSME_00055564, PSME_00022443, PSME_00001968, PSME_00003186, PSME_00044151, PSME_00041123, PSME_00032729, PSME_00032238, PSME_00035217, PSME_00017891, PSME_00002705, PSME_00021506,
PSME_00017925, PSME_00019355, PSME_00044901, PSME_00052188, PSME_00006905, PSME_00029527, PSME_00040153, PSME_00042732, PSME_00016348, PSME_00044676, PSME_00006320, PSME_00000066, PSME_00001931, PSME_00009390, PSME_00007736, PSME_00009972, PSME_00047662, PSME_00038636, PSME_00009405, PSME_00034702, PSME_00054357, PSME_00048898, PSME_00022341, PSME_00039900, PSME_00048075,
PSME_00030184, PSME_00037636, PSME_00044800, PSME_00047007, PSME_00003018, PSME_00055178, PSME_00013688, PSME_00002616, PSME_00020546, PSME_00013004, PSME_00029058, PSME_00000579, PSME_00011823, PSME_00009106, PSME_00021698, PSME_00035032, PSME_00047942, PSME_00008080, PSME_00049343, PSME_00001893, PSME_00039214, PSME_00024369, PSME_00001056, PSME_00024895, PSME_00041310,
PSME_00052403, PSME_00046873, PSME_00023022, PSME_00004004, PSME_00010208, PSME_00015206, PSME_00022514, PSME_00045779, PSME_00037374, PSME_00007383, PSME_00014442, PSME_00041511, PSME_00004714, PSME_00032726, PSME_00033755, PSME_00027105, PSME_00018163, PSME_00056454, PSME_00011399, PSME_00053043, PSME_00047457, PSME_00035634, PSME_00044036, PSME_00027622, PSME_00012805,
PSME_00052485, PSME_00032872, PSME_00021451, PSME_00018369, PSME_00034305, PSME_00034807, PSME_00016163, PSME_00027082, PSME_00033961, PSME_00033633, PSME_00055601, PSME_00032521, PSME_00014002, PSME_00005619, PSME_00019922, PSME_00017717, PSME_00030209, PSME_00047675, PSME_00007651, PSME_00032810, PSME_00017683, PSME_00000160, PSME_00003842, PSME_00019196, PSME_00055794,
PSME_00006264, PSME_00035380, PSME_00040073, PSME_00038876, PSME_00023241, PSME_00029238, PSME_00005171, PSME_00031209, PSME_00007813, PSME_00024264, PSME_00006907, PSME_00035264, PSME_00034330, PSME_00013473, PSME_00056974, PSME_00041463, PSME_00002327, PSME_00011576, PSME_00032014, PSME_00056054, PSME_00017843, PSME_00053154, PSME_00047859, PSME_00038118, PSME_00019513,
PSME_00032176, PSME_00047573, PSME_00012283, PSME_00006394, PSME_00009524, PSME_00056398, PSME_00052932, PSME_00054284, PSME_00000924, PSME_00054934, PSME_00006267, PSME_00056353, PSME_00048294, PSME_00007174, PSME_00029867, PSME_00041124, PSME_00049535, PSME_00025205, PSME_00042957, PSME_00056006, PSME_00039855, PSME_00056438, PSME_00033655, PSME_00029396, PSME_00053937,
PSME_00037592, PSME_00033456, PSME_00023478, PSME_00048777, PSME_00008112, PSME_00053376, PSME_00045417, PSME_00055707, PSME_00027103, PSME_00037269, PSME_00033746, PSME_00035391, PSME_00008062, PSME_00001450, PSME_00047374, PSME_00055950, PSME_00000586, PSME_00028879

Regulon: PSME_00001409 targets
